Organism: Rattus norvegicus (translated from human by orthology)
Evidence: text mining, prediction, high-throughput screens or automatic expansion of pathway diagrams; not curated as such by hand

Text-mined or predicted regulation:
Transcription factors without a cited paper, each regulates transcription of [this gene product]: A0A8I5ZMQ8 [ARACNe-GTEx, PAZAR, DoRothEA confidence D]; E2f4, Egr1, Ets1, Foxa1 [PAZAR, DoRothEA confidence D]; Yy1 [ENCODE-proximal]

Target: Actr8
Identifier: D3ZVT1